Urea cycle in Octodon degus

Class: Nitrogen metabolism. Proteins placed by automatic annotation (unreviewed entries).

Sub-pathway: L-citrulline from L-ornithine and carbamoyl phosphate
Step 1 of 1: ornithine carbamoyltransferase (EC 2.1.3.3). Genes: Otc (A0A6P3FFM9)
  carbamoyl phosphate + L-ornithine = L-citrulline + phosphate + H(+) [RHEA:19513]

Sub-pathway: (N(omega)-L-arginino)succinate from L-aspartate and L-citrulline
Step 1 of 1: argininosuccinate synthase (EC 6.3.4.5). Genes: Ass1 (A0A6P3F7U3)
  L-citrulline + L-aspartate + ATP = 2-(N(omega)-L-arginino)succinate + AMP + diphosphate + H(+) [RHEA:10932]

Sub-pathway: L-arginine and fumarate from (N(omega)-L-arginino)succinate
Step 1 of 1: argininosuccinate lyase (EC 4.3.2.1). Genes: Asl (A0A6P3ESK2)
  2-(N(omega)-L-arginino)succinate = fumarate + L-arginine [RHEA:24020]

Sub-pathway: L-ornithine and urea from L-arginine
Step 1 of 1: arginase (EC 3.5.3.1). Genes: Arg2 (A0A6P3EVS7), Arg1 (A0A6P3F6A5)
  L-arginine + H2O = urea + L-ornithine [RHEA:20569]
